EMBL GEMs Mycobacterium parascrofulaceum ATCC BAA 614: Nitrogen metabolism
Organism: Mycobacterium parascrofulaceum ATCC BAA 614
10 reactions and 10 genes.
The model file names no subsystems; reactions are grouped by the subsystem or pathway that their identifiers have in BiGG, VMH, KEGG or MetaCyc, so a group may be only a fragment of its pathway.

reaction | equation | compartment | EC | gene rule | PMID
Allantoinase | Allantoin + H2O => Allantoate + H+ | cytosol | 3.5.2.5 | WP_007167585.1 | -
Cyanate aminohydrolase | Cyanate + 3 H+ + Bicarbonate => 2 CO2 + Ammonium | cytosol | 4.2.1.104 | WP_007167771.1 | -
Carboxylic acid dissociation | CO2 + H2O <=> Carbonic acid | cytosol | - | WP_007166544.1 or WP_040621982.1 | -
Nitric oxide dioxygenase | NADH + 2 Nitric oxide + 2 O2 => H+ + NAD+ + 2 Nitrate | cytosol | 1.14.12.17 | WP_040621555.1 | -
Ferredoxin-nitrate reductase | 2 H+ + Nitrate + 2 Reduced ferredoxin => H2O + Nitrite + 2 Oxidized ferredoxin | cytosol | 1.7.7.2 | WP_040623656.1 | -
Nitrite reductase (NADH) | 4 H+ + 3 NADH + Nitrite => H2O + 3 NAD+ + Ammonium hydroxide | cytosol | - | WP_007167359.1 and WP_007167360.1 and WP_007169566.1 | -
Nitrite reductase (NADPH) | 4 H+ + 3 NADPH + Nitrite => H2O + 3 NADP+ + Ammonium hydroxide | cytosol | 1.7.1.4 | WP_007167359.1 and WP_007167360.1 and WP_007169566.1 | -
Nitric oxide dioxygenase | NADPH + 2 Nitric oxide + 2 O2 => H+ + NADP+ + 2 Nitrate | cytosol | 1.14.12.17 | WP_040621555.1 | -
Nitric Oxide reductase (cytochrome b) periplasmic | Menaquinol 8 [cytosol] + 2 Nitric oxide [periplasm] => Menaquinone 8 [cytosol] + H2O [periplasm] + Nitrous oxide [periplasm] | several | - | WP_007168333.1 | -
Ureidoglycolate hydrolase | 2 H+ + H2O + (-)-Ureidoglycolate => CO2 + Glyoxylate + 2 Ammonium | cytosol | 3.5.3.19 | - | -

Genes: WP_007167585.1, WP_007167771.1, WP_007166544.1, WP_040621982.1, WP_040623656.1, WP_040621555.1, WP_007168333.1, WP_007167359.1, WP_007167360.1, WP_007169566.1